A KEGG organism pathway
Organism: Plecotus auritus (brown big-eared bat)
Derived from the reference map by orthology, which does not show that the pathway is active here.
Only part of this genome's gene assignments is listed here.

## Reaction sequence 1 (genes listed for only part of it)
1) alpha-D-Glucose => alpha-D-Glucose 6-phosphate. ATP + alpha-D-Glucose <=> ADP + alpha-D-Glucose 6-phosphate (R01786, EC 2.7.1.1). Catalysed by hexokinase: HK3 (308249861), HK2 (308256412), HK1 (308257881), HKDC1 (308257882).
2) alpha-D-Glucose 6-phosphate <=> D-Glucose 1-phosphate. D-Glucose 1-phosphate <=> alpha-D-Glucose 6-phosphate (R00959, EC 5.4.2.2). Catalysed by phosphoglucomutase: PGM1 (308242480).
3) D-Glucose 1-phosphate <=> UDP-glucose. Reaction R00289.

## Reaction sequence 2 (genes listed for only part of it)
1) D-Mannose => D-Mannose 6-phosphate. ATP + D-Mannose <=> ADP + D-Mannose 6-phosphate (R01326, EC 2.7.1.1). Catalysed by hexokinase: HK3, HK2, HK1, HKDC1.
2) D-Mannose 6-phosphate <=> D-Mannose 1-phosphate (R01818, EC 5.4.2.8). Catalysed by phosphomannomutase: PMM1 (308245346), PMM2 (308252462).
3) D-Mannose 1-phosphate <=> GDP-mannose. Reaction R00885.

## Further reactions
- N-Acetyl-alpha-D-glucosamine 1-phosphate => UDP-N-acetyl-alpha-D-glucosamine. UTP + N-Acetyl-alpha-D-glucosamine 1-phosphate <=> Diphosphate + UDP-N-acetyl-alpha-D-glucosamine (R00416, EC 2.7.7.23). Catalysed by UDP-N-acetylglucosamine/UDP-N-acetylgalactosamine diphosphorylase: UAP1 (308237760).
- N-Acetyl-alpha-D-galactosamine 1-phosphate <=> UDP-N-acetyl-D-galactosamine. UTP + N-Acetyl-alpha-D-galactosamine 1-phosphate <=> Diphosphate + UDP-N-acetyl-D-galactosamine (R10183, EC 2.7.7.83). Catalysed by UDP-N-acetylglucosamine/UDP-N-acetylgalactosamine diphosphorylase: UAP1.
- UDP-glucose => UDP-glucuronate. UDP-glucose + H2O + 2 NAD+ <=> UDP-glucuronate + 2 NADH + 2 H+ (R00286, EC 1.1.1.22). Catalysed by UDPglucose 6-dehydrogenase: UGDH (308254868).
- UDP-glucose <=> UDP-alpha-D-galactose (R00291, EC 5.1.3.2). Catalysed by UDP-glucose 4-epimerase: GALE (308241773).
- L-Fucose 1-phosphate <=> GDP-L-fucose. GTP + L-Fucose 1-phosphate <=> Diphosphate + GDP-L-fucose (R01951, EC 2.7.7.30). Catalysed by fucose-1-phosphate guanylyltransferase: FPGT (308239629).
- Chitin => N-Acetyl-D-glucosamine. Chitin + H2O <=> N-Acetyl-D-glucosamine + Chitin (R01206, EC 3.2.1.14). Catalysed by chitinase: AC0HY7_004026 (308237193), CHIA (308238005), AC0HY7_004839 (308238006).
- N-Acetyl-D-mannosamine => N-Acetyl-D-mannosamine 6-phosphate. ATP + N-Acetyl-D-mannosamine <=> ADP + N-Acetyl-D-mannosamine 6-phosphate (R02705, EC 2.7.1.60). Catalysed by bifunctional UDP-N-acetylglucosamine 2-epimerase / N-acetylmannosamine kinase: GNE (308249663).
- N-Acetyl-D-glucosamine 6-phosphate => D-Glucosamine 6-phosphate. N-Acetyl-D-glucosamine 6-phosphate + H2O <=> D-Glucosamine 6-phosphate + Acetate (R02059, EC 3.5.1.25). Catalysed by N-acetylglucosamine-6-phosphate deacetylase: AMDHD2 (308253201).
- D-Glucosamine => D-Glucosamine 6-phosphate. ATP + D-Glucosamine <=> ADP + D-Glucosamine 6-phosphate (R01961, EC 2.7.1.1). Catalysed by hexokinase: HK3, HK2, HK1, HKDC1.
- Chitin => Chitobiose. Chitin + H2O <=> Chitobiose + Chitin (R02334, EC 3.2.1.14). Catalysed by chitinase: AC0HY7_004026, CHIA, AC0HY7_004839.
- D-Fructose => D-Fructose 6-phosphate. ATP + D-Fructose <=> ADP + D-Fructose 6-phosphate (R00760, EC 2.7.1.1). Catalysed by hexokinase: HK3, HK2, HK1, HKDC1.

Name of this pathway: Amino sugar and nucleotide sugar metabolism - Plecotus auritus (brown big-eared bat)
KEGG pathway pots00520
Class: Metabolism > Glycan biosynthesis and metabolism

## Modules complete in this genome
- UDP-Glc biosynthesis, Glc => UDP-Glc (M00549)
- UDP-GlcNAc biosynthesis, GlcNAc => UDP-GlcNAc (M01003)
- GDP-Man biosynthesis, Man => GDP-Man (M01015)
- GDP-Man biosynthesis, Fru-6P => GDP-Man (M01000)
